CDP-diacylglycerol biosynthesis in Morganella psychrotolerans

Class: Phospholipid metabolism. Proteins placed by automatic annotation (unreviewed entries).

Sub-pathway: CDP-diacylglycerol from sn-glycerol 3-phosphate
Step 1 of 3: glycerol-3-phosphate 1-O-acyltransferase (EC 2.3.1.15). Genes: plsB (AYY18_17175, A0A1B8HRG2)
  sn-glycerol 3-phosphate + an acyl-CoA = a 1-acyl-sn-glycero-3-phosphate + CoA [RHEA:15325]
Step 2 of 3: 1-acylglycerol-3-phosphate O-acyltransferase (EC 2.3.1.51). Genes: AYY18_13250 (A0A1B8HTJ0)
  a 1-acyl-sn-glycero-3-phosphate + an acyl-CoA = a 1,2-diacyl-sn-glycero-3-phosphate + CoA [RHEA:19709]
Step 3 of 3: phosphatidate cytidylyltransferase (EC 2.7.7.41). Genes: AYY18_18230 (A0A1B8HMW8)
  a 1,2-diacyl-sn-glycero-3-phosphate + CTP + H(+) = a CDP-1,2-diacyl-sn-glycerol + diphosphate [RHEA:16229]
